# Monobactam biosynthesis - Blattabacterium sp. BPLAN (Periplaneta americana)
KEGG pathway bpi00261
Organism: Blattabacterium sp. BPLAN (Periplaneta americana) (Prokaryotes > Bacteria > Bacteroidota > Blattabacterium)
The steps and any description are KEGG's general ones. This genome's genes are matched to them by orthology.
Class: Metabolism > Biosynthesis of other secondary metabolites

Reactions
L-Aspartate => 4-Phospho-L-aspartate. ATP + L-Aspartate <=> ADP + 4-Phospho-L-aspartate (R00480, EC 2.7.2.4). Catalysed by bifunctional aspartokinase / homoserine dehydrogenase 1: thrA (BPLAN_138).
Pyruvate + L-Aspartate 4-semialdehyde => (2S,4S)-4-Hydroxy-2,3,4,5-tetrahydrodipicolinate. L-Aspartate 4-semialdehyde + Pyruvate <=> (2S,4S)-4-Hydroxy-2,3,4,5-tetrahydrodipicolinate + H2O (R10147, EC 4.3.3.7). Catalysed by 4-hydroxy-tetrahydrodipicolinate synthase: dapA (BPLAN_426).
(2S,4S)-4-Hydroxy-2,3,4,5-tetrahydrodipicolinate => 2,3,4,5-Tetrahydrodipicolinate. 2,3,4,5-Tetrahydrodipicolinate + NAD+ + H2O <=> (2S,4S)-4-Hydroxy-2,3,4,5-tetrahydrodipicolinate + NADH + H+ (R04198, EC 1.17.1.8). Catalysed by 4-hydroxy-tetrahydrodipicolinate reductase: dapB (BPLAN_090).
(2S,4S)-4-Hydroxy-2,3,4,5-tetrahydrodipicolinate => 2,3,4,5-Tetrahydrodipicolinate. 2,3,4,5-Tetrahydrodipicolinate + NADP+ + H2O <=> (2S,4S)-4-Hydroxy-2,3,4,5-tetrahydrodipicolinate + NADPH + H+ (R04199, EC 1.17.1.8). Catalysed by 4-hydroxy-tetrahydrodipicolinate reductase: dapB.

Other genes on the map
asd (BPLAN_342): aspartate-semialdehyde dehydrogenase [K00133; EC 1.2.1.11]
